Thymidylate biosynthesis in Acidaminococcus intestini RyC-MR95

Genome GCF_000230275.1 (Negativicutes); 4 of 7 orthologous groups present.

- NrdD, Anaerobic ribonucleoside-triphosphate reductase (COG1328; EC 1.1.98.6): ACIN_RS01530 (WP_016459928.1, 710 aa)
  a ribonucleoside 5'-triphosphate + formate + H(+) = a 2'-deoxyribonucleoside 5'-triphosphate + CO2 + H2O
- Dut, dUTP pyrophosphatase (dUTPase) (COG0756; EC 3.6.1.23): ACIN_RS05365 (WP_009015256.1, 155 aa), ACIN_RS08925 (WP_014128858.1, 208 aa)
  dUTP + H2O = dUMP + diphosphate + H(+)
- ThyX, Thymidylate synthase, FAD-dependent (COG1351; EC 2.1.1.148): ACIN_RS04545 (WP_016459571.1, 241 aa)
  dUMP + (6R)-5,10-methylene-5,6,7,8-tetrahydrofolate + NADPH + H(+) = dTMP + (6S)-5,6,7,8-tetrahydrofolate + NADP(+)
- Tmk, Thymidylate kinase (COG0125; EC 2.7.4.9): ACIN_RS04910 (WP_009015692.1, 205 aa)
  dTMP + ATP = dTDP + ADP
Not found in this genome: Dcd (COG0717), Dut2 (COG4508), ThyA (COG0207)
